One subsystem of 2663847.3 (emmamglass/ProbioticsAndWomensHealth), a genome-scale metabolic model of Arsenicicoccus cauae: 6 reactions and 8 genes.
The model file names no subsystems; reactions are grouped by the subsystem or pathway that their identifiers have in BiGG, VMH, KEGG or MetaCyc, so a group may be only a fragment of its pathway.
Gene identifiers with a prefix, such as ars:ADJ73_14235, appear to be sequence matches in KEGG and can belong to other species.

1. alkanesulfonate, reduced-FMN:oxygen oxidoreductase, EC 1.14.14.5
   Alkanesulfonate + FMNH2 + O2 ⇌ H2O + FMN + Sulfite + RCHO  (cytosol)
   Genes: ars:ADJ73_14235 or pam:PANA_1376

2. Sulfite Reductase (Ferredoxin), EC 1.8.7.1
   Sulfite + 6 Reducedferredoxin + 6 H+ ⇌ H2S + 6 Oxidizedferredoxin + 3 H2O  (cytosol)
   Genes: ars:ADJ73_03180

3. Phosphoadenylyl-Sulfate Reductase (Thioredoxin), EC 1.8.4.8
   3-phosphoadenylylsulfate + trdrd ⇌ Adenosine 3-5-bisphosphate + H+ + Sulfite + trdox  (cytosol)
   Genes: chm:B842_11760 or ars:ADJ73_03170

4. Sulfite oxidase, EC 1.8.3.1
   H2O + O2 + Sulfite → H2O2 + Sulfate + H+  (cytosol)
   Genes: pter:C2L65_44215

5. thiosulfate:6-decylubiquinone oxidoreductase, EC 1.8.5.2
   Decylubiquinone + 2 H2S2O3 ⇌ Decylubiquinol + Tetrathionate  (cytosol)
   Genes: pvs:A1sIA79_01570 or pact:CA264_03095

6. L-Homocysteine Hydrogen-Sulfide-Lyase (Deaminating; 2-Oxobutanoate-Forming), EC 4.4.1.2
   H2O + Homocysteine → NH3 + H+ + 2-Oxobutyrate + H2S  (cytosol)

Genes: ars:ADJ73_03180, ars:ADJ73_14235, pam:PANA_1376, chm:B842_11760, ars:ADJ73_03170, pter:C2L65_44215, pvs:A1sIA79_01570, pact:CA264_03095

Subsystem: Sulfur metabolism